NAD Metabolism in Flectobacillus major DSM 103
Subsystem of EMBL GEMs Flectobacillus major DSM 103, a genome-scale metabolic model of Flectobacillus major DSM 103. It holds 7 reactions and 5 genes.
The model file names no subsystems; reactions are grouped by the subsystem or pathway that their identifiers have in BiGG, VMH, KEGG or MetaCyc, so a group may be only a fragment of its pathway.

- ATP + Deamino-NAD+ + L-Glutamine + H2O -> AMP + L-Glutamate + H+ + Nicotinamide adenine dinucleotide + Diphosphate in the cytosol. Nicotinate-mononucleotide adenylyltransferase (EC 6.3.5.1), encoded by WP_026994087.1.
- ATP + Nicotinate D-ribonucleoside -> ADP + H+ + Nicotinate D-ribonucleotide in the cytosol. Nicotinate D-ribonucleotide synthase (ATP) (EC 2.7.1.173), no gene assigned.
- H2O + Nicotinate D-ribonucleotide -> Phosphate + Nicotinate D-ribonucleoside in the cytosol. 5'-nucleotidase (EC 3.1.3.5), encoded by WP_026995386.1 or WP_052354247.1.
- H2O + NMN -> Phosphate + N Ribosylnicotinamide C11H15N2O5 in the cytosol. Nicotinamide ribonucleotide phosphohydrolase (EC 3.1.3.5), encoded by WP_026995386.1 or WP_052354247.1.
- Phosphate + N Ribosylnicotinamide C11H15N2O5 <-> H+ + Nicotinamide + Alpha-D-Ribose 1-phosphate in the cytosol. Purine nucleoside phosphorylase (EC 2.4.2.1), encoded by WP_081681316.1.
- H+ + Nicotinamide + 5-Phospho-alpha-D-ribose 1-diphosphate -> NMN + Diphosphate in the cytosol. NMN synthetase (EC 2.4.2.12), encoded by WP_026995933.1.
- H+ + Nicotinate + Alpha-D-Ribose 1-phosphate -> Phosphate + Nicotinate D-ribonucleoside in the cytosol. Nucleotide phosphatase (EC 2.4.2.1), encoded by WP_081681316.1.

Genes: WP_026994087.1, WP_026995386.1, WP_052354247.1, WP_026995933.1, WP_081681316.1